Sec pathway in Cyclonatronum proteinivorum Omega

Genome GCF_003353065.1 (Other_Bacteria); 6 of 9 orthologous groups present.

- SecA, Preprotein translocase subunit SecA (COG0653): CYPRO_RS03145 (WP_124245498.1, 1132 aa)
- SecE, Preprotein translocase subunit SecE (COG0690): CYPRO_RS05020 (WP_114983570.1, 60 aa)
- SecY, Preprotein translocase subunit SecY (COG0201): CYPRO_RS04105 (WP_114983409.1, 436 aa)
- Srp, Signal recognition particle GTPase Srp/Ffh (COG0541): CYPRO_RS13850 (WP_114985178.1, 445 aa)
- FtsY, Signal recognition particle GTPase FtsY (COG0552): CYPRO_RS01205 (WP_114982778.1, 320 aa)
- YidC, Membrane protein insertase Oxa1/YidC/SpoIIIJ (COG0706): CYPRO_RS03165 (WP_114983246.1, 606 aa)
Not found in this genome: SecB (COG1952), SecG (COG1314), Oxa1 (COG1422)
